EMBL GEMs Algoriphagus ornithinivorans DSM 15282: Valine, leucine and isoleucine degradation
Organism: Algoriphagus ornithinivorans DSM 15282
5 reactions and 2 genes.
The model file names no subsystems; reactions are grouped by the subsystem or pathway that their identifiers have in BiGG, VMH, KEGG or MetaCyc, so a group may be only a fragment of its pathway.

reaction | equation | compartment | EC | gene rule | PMID
ECOAH12: 3-hydroxyacyl-CoA dehydratase (3-hydroxyisobutyryl-CoA) (mitochondria) | H2O + 2-Methylprop-2-enoyl-CoA => (S)-3-Hydroxyisobutyryl-CoA | cytosol | 4.2.1.17 | - | -
ECOAH9ir: 2 Methylprop 2 enoyl CoA  2 Methylbut 2 enoyl CoA | H2O + Trans-2-Methylbut-2-enoyl-CoA <=> (S)-3-Hydroxy-2-methylbutyryl-CoA | cytosol | 4.2.1.17 | - | -
HACD9: 3 hydroxyacyl CoA dehydrogenase  2 Methylacetoacetyl CoA | Nicotinamide adenine dinucleotide + (S)-3-Hydroxy-2-methylbutyryl-CoA <=> H+ + Nicotinamide adenine dinucleotide - reduced + 2-Methyl-3-acetoacetyl-CoA | cytosol | 1.1.1.35 | BM073_RS08905 [WP_091653372_1] | -
MACCOAT: 2-Methylacetyl-CoA thiolase | Coenzyme A + 2-Methyl-3-acetoacetyl-CoA => Acetyl-CoA + Propanoyl-CoA | cytosol | 2.3.1.9 | BM073_RS08895 [WP_091653369_1] | -
OIVD3: 2-oxoisovalerate dehydrogenase (acylating; 3-methyl-2-oxopentanoate) | (S)-3-Methyl-2-oxopentanoate + Coenzyme A + Nicotinamide adenine dinucleotide => CO2 + Nicotinamide adenine dinucleotide - reduced + 2-Methylbutanoyl-CoA | cytosol | 1.2.1.25 | - | -

Genes: BM073_RS08905, BM073_RS08895